Cell cycle organisation > DNA replication > elongation > DNA polymerase delta complex > component POLD2
Hordeum vulgare, MapMan bin assignment (PLAZA 5.0)

Identifier: 13.2.3.2.2
Parent bin: Cell cycle organisation > DNA replication > elongation > DNA polymerase delta complex

Genes assigned to this bin (1):
- Horvu_MOREX_4H01G490600
